Biosynthesis of various plant secondary metabolites - Mycolicibacterium anyangense
KEGG pathway many00999
Organism: Mycolicibacterium anyangense (Prokaryotes > Bacteria > Actinomycetota > Mycolicibacterium)
The steps and any description are KEGG's general ones. This genome's genes are matched to them by orthology.
Class: Metabolism > Biosynthesis of other secondary metabolites

## Reactions
- L-Methionine => S-Adenosyl-L-methionine. Orthophosphate + Diphosphate + S-Adenosyl-L-methionine <=> ATP + L-Methionine + H2O (R00177, EC 2.5.1.6). Catalysed by S-adenosylmethionine synthetase: metK (MANY_10090).
- cis-beta-D-Glucosyl-2-hydroxycinnamate => cis-2-Hydroxycinnamate. cis-beta-D-Glucosyl-2-hydroxycinnamate + H2O <=> cis-2-Hydroxycinnamate + D-Glucose (R04998, EC 3.2.1.21). Catalysed by beta-glucosidase: MANY_50630.
